Protein processing in endoplasmic reticulum - Mycolicibacterium parafortuitum
KEGG pathway mpat04141
Organism: Mycolicibacterium parafortuitum (Prokaryotes > Bacteria > Actinomycetota > Mycolicibacterium)
Genes are placed on KEGG's reference pathway by orthology. The organism may not use every step.
Only part of this genome's gene assignments is listed here.
Class: Genetic Information Processing > Folding, sorting and degradation

## Genes
* htpG (MPNTM1_05400): molecular chaperone HtpG [K04079]
